1-deoxy-D-xylulose 5-phosphate biosynthesis in Succiniclasticum ruminis DSM 9236

Class: Metabolic intermediate biosynthesis. Proteins placed by automatic annotation (unreviewed entries).

Sub-pathway: 1-deoxy-D-xylulose 5-phosphate from D-glyceraldehyde 3-phosphate and pyruvate
Step 1 of 1: 1-deoxy-D-xylulose-5-phosphate synthase (EC 2.2.1.7). Genes: dxs (SAMN05216245_10964, A0A1I2BPM4)
  D-glyceraldehyde 3-phosphate + pyruvate + H(+) = 1-deoxy-D-xylulose 5-phosphate + CO2 [RHEA:12605]
